536441.7 (emmamglass/ProbioticsAndWomensHealth): Selenocompound metabolism
Organism: Chryseobacterium taklimakanense
7 reactions and 23 genes.
The model file names no subsystems; reactions are grouped by the subsystem or pathway that their identifiers have in BiGG, VMH, KEGG or MetaCyc, so a group may be only a fragment of its pathway.
Identifiers like mste:MSTE_02679 are KEGG genes, often of other species, which seem to stand in for this genome's matching genes.

1. Hydrogen selenide:NADP+ oxidoreductase (rxn32752_c), EC 1.8.1.-, 1.8.1.9
   3 NADPH + Selenite + 4 H+ <-> 3 NADP + Selenide + 3 H2O  (cytosol)
   Genes: ctak:4412677_00412 or mste:MSTE_02679 or emt:CPZ25_015905 or ran:Riean_0106 or ctak:4412677_02436 or ctak:4412677_00968 or elm:ELI_0642 or mhib:MHIB_16910

2. Selenide,Water Dikinase (rxn27531_c), EC 2.7.9.3
   H2O + ATP + Selenide <-> Selenophosphate + Phosphate + AMP + H+  (cytosol)
   Genes: mok:Metok_0425

3. methaneselenol:NADP+ oxidoreductase (rxn16213_c), EC 1.8.1.9
   Methylselenic acid + 2 NADPH + 3 H+ <-> Methaneselenol + 2 H2O + 2 NADP  (cytosol)
   Genes: ctak:4412677_00412 or mste:MSTE_02679 or emt:CPZ25_015905 or ran:Riean_0106 or ctak:4412677_02436 or ctak:4412677_00968 or elm:ELI_0642 or mhib:MHIB_16910

4. Se-methyl-L-selenocysteine methaneselenol-lyase (deaminating; pyruvate-forming) (rxn16207_c), EC 4.4.1.16
   Se-Methylselenocysteine + H2O <-> NH3 + Pyruvate + Methaneselenol  (cytosol)
   Genes: ctak:4412677_00992

5. Selenomethionine methanethiol-lyase (deaminating) (rxn03263_c), EC 4.4.1.1, 4.4.1.11
   Selenomethionine + H2O <-> Methaneselenol + NH3 + 2-Oxobutyrate  (cytosol)
   Genes: ctak:4412677_00992 or ctak:4412677_00856

6. ATP:selenate adenylyltransferase (rxn23129_c), EC 2.7.7.4
   Selenate + ATP <-> PPi + Adenylylselenate  (cytosol)
   Genes: rpb:RPB_1042 or ctak:4412677_00451 or ctak:4412677_00450 or fer:FNB15_04195 or azc:AZC_0928 or dex:HWD60_19045 or mfn:Ga0123462_0407 or cad:Curi_c25190 or rpe:RPE_1761

7. 5-methyltetrahydropteroyltri-L-glutamate:L-selenohomocysteine Se-methyltransferase (rxn16206_c), EC 2.1.1.13, 2.1.1.14
   5-Methyltetrahydropteroyltri-L-glutamate + Selenohomocysteine <-> Tetrahydropteroyltri-L-glutamate + Selenomethionine  (cytosol)
   Genes: ctak:4412677_01962 or ctak:4412677_01960 or daa:AKL17_2636